Galactose metabolism in [Eubacterium] siraeum DSM 15702

Class: Carbohydrate metabolism. Proteins placed by automatic annotation (unreviewed entries).

Member: UDP-glucose--hexose-1-phosphate uridylyltransferase (EC 2.7.7.12). Genes: galT (EUBSIR_00925, B0MMG3)
  alpha-D-galactose 1-phosphate + UDP-alpha-D-glucose = alpha-D-glucose 1-phosphate + UDP-alpha-D-galactose [RHEA:13989]
Member: UDP-glucose 4-epimerase (EC 5.1.3.2). Genes: galE (EUBSIR_00793, B0MLU4)
  UDP-alpha-D-glucose = UDP-alpha-D-galactose [RHEA:22168]
